EMBL GEMs Sphingopyxis witflariensis DSM 14551, a genome-scale metabolic model of Sphingopyxis witflariensis DSM 14551: subsystems with one or two reactions
The model file names no subsystems; reactions are grouped by the subsystem or pathway that their identifiers have in BiGG, VMH, KEGG or MetaCyc, so a group may be only a fragment of its pathway.

- CoA + 3-Oxoadipyl-CoA => Acetyl-CoA + Succinyl-CoA in the cytosol. 3-oxoadipyl-CoA thiolase (EC 2.3.1.174), encoded by WP_088472707.1 or WP_088473274.1.
Subsystem: Benzoate degradation

- ATP + CoA + Propionate (n-C3:0) => AMP + Propanoyl-CoA + Diphosphate in the cytosol. Acetyl-CoA synthase (propionate) (EC 6.2.1.17), encoded by WP_088470989.1.
- ATP + Bicarbonate + Propanoyl-CoA => ADP + H+ + (S)-Methylmalonyl-CoA + Phosphate in the cytosol. Propionyl-CoA carboxylase (EC 6.4.1.3), encoded by WP_088473515.1.
Subsystem: Propanoate metabolism

- DAMP + DATP <=> 2 DADP in the cytosol. Adenylate kinase (d form), encoded by WP_088473727.1.
- ATP + H+ + Sulfate => Adenosine 5'-phosphosulfate + Diphosphate in the cytosol. Sulfate adenylyltransferase (EC 2.7.7.4), encoded by WP_088471154.1 and WP_088471155.1.
Subsystem: Nucleotides

- 5-amino-1-(5-phospho-D-ribosyl)imidazole + H2O => 4-Amino-5-hydroxymethyl-2-methylpyrimidine + Glycolaldehyde + 0.5 O2 + Phosphate in the cytosol. 4 amino 5 hydroxymethyl 2 methylpyrimidine synthetase, encoded by WP_088472412.1.
Subsystem: Coenzymes and prosthetic groups

- 5-amino-1-(5-phospho-D-ribosyl)imidazole + CO2 <=> 5-amino-1-(5-phospho-D-ribosyl)imidazole-4-carboxylate + H+ in the cytosol. Phosphoribosylaminoimidazole carboxylase (EC 4.1.1.21), encoded by WP_088472430.1 and WP_088472431.1.
Subsystem: IMP Biosynthesis

- D-Glyceraldehyde + H+ + NADPH => Glycerol + NADP+ in the cytosol. Alcohol dehydrogenase  glycerol  NADP (EC 1.1.1.72), encoded by WP_088470791.1 or WP_088472489.1.
- D-Glyceraldehyde + H2O + NAD+ => (R)-Glycerate + 2 H+ + NADH in the cytosol. D-Glyceraldehyde dehydrogenase (EC 1.2.1.3), encoded by WP_088473837.1.
Subsystem: Glycerolipid metabolism

- Hydrogen peroxide + Methanol => Formaldehyde + 2 H2O in the cytosol. Peroxidase (multiple substrates) (EC 1.11.1.7), encoded by WP_088474213.1.
- Formaldehyde + H2O + NAD+ => Formate + 2 H+ + NADH in the cytosol. Aldehyde dehydrogenase  formaldehyde  NAD (EC 1.2.1.46), encoded by WP_054586682.1 or WP_088473837.1.
Subsystem: Redox Metabolism

- Allantoin [extracellular space] + H+ [extracellular space] <=> Allantoin [cytosol] + H+ [cytosol]. Allantoin transport in via proton symport, no gene assigned.
- ATP + Deoxyguanosine => ADP + DGMP + H+ in the cytosol. Deoxyguanosine kinase (EC 2.7.1.113, 2.7.1.145, 2.7.1.74), no gene assigned.
Subsystem: Purine metabolism

- Betaine aldehyde + H2O + NADP+ => Glycine betaine + 2 H+ + NADPH in the cytosol. Betaine-aldehyde dehydrogenase (EC 1.2.1.8), no gene assigned.
- H2O + Choline sulfate => Choline + H+ + Sulfate in the cytosol. CHOLINE-SULFATASE-RXN (EC 3.1.6.6), encoded by WP_088472749.1.
Subsystem: Alternate Carbon and Nitrogen source, Amines and Polyamines Metabolism

- H2O + Cellobiose => 2 D-Glucose in the cytosol. Beta-glucosidase (EC 3.2.1.74), encoded by WP_088471461.1.
- H2O + Maltose => 2 D-Glucose in the cytosol. Alpha glucosidase (EC 3.2.1.20), encoded by WP_088474509.1.
Subsystem: Starch and sucrose metabolism

- NAD+ + R R 2 3 Butanediol <=> H+ + NADH + R Acetoin in the cytosol. R R  butanediol dehydrogenase (EC 1.1.1.4), encoded by WP_088471011.1.
- CO2 + H2O <=> H+ + Bicarbonate in the cytosol. HCO3 equilibration reaction (EC 4.2.1.1), encoded by WP_088470701.1 (can also be spontaneous).
Subsystem: Butanoate metabolism

- O2 + Catechol => 2-Hydroxymuconate semialdehyde in the cytosol. Catechol 2 3 dioxygenase (EC 1.13.11.2), encoded by WP_088473788.1.
- H2O + 2-Hydroxymuconate semialdehyde => Formate + 2 H+ + 2-Oxopent-4-enoate in the cytosol. 2 hydroxymuconic semi aldehyde (EC 3.7.1.9), encoded by WP_088472032.1.
Subsystem: Aromatic Compounds Degradation, Toluene Pathway

- 2 H2O + Cellulose (n=6 repeating units) => 3 Cellobiose in the cytosol. Celluase, no gene assigned.
Subsystem: Cellulose Metabolism

- Choline + NAD+ => Betaine aldehyde + H+ + NADH in the cytosol. Choline dehydrogenase (EC 1.1.1.1), encoded by WP_088472447.1 or WP_088473897.1.
Subsystem: Other Amino Acid Metabolism

- DCMP + H+ + H2O <=> DUMP + Ammonium in the cytosol. DCMP deaminase (EC 3.5.4.12), encoded by WP_088472114.1.
- CTP + H+ + H2O => Ammonium + UTP in the cytosol. DCTP deaminase (EC 3.5.4.13), encoded by WP_088473882.1.
Subsystem: Pyrimidine metabolism

- 2-Dehydro-3-deoxy-D-gluconate [extracellular space] + H+ [extracellular space] <=> 2-Dehydro-3-deoxy-D-gluconate [cytosol] + H+ [cytosol]. 2-dehydro-3-deoxy-D-gluconate transport via proton symport, reversible, no gene assigned.
- H+ [extracellular space] + D-Sorbitol [extracellular space] => H+ [cytosol] + D-Sorbitol [cytosol]. D sorbitol transport in via proton symport, encoded by WP_088473906.1.
Subsystem: Secondary transporters

- Dihydroneopterin => Glycolaldehyde + 2 Amino 4 hydroxy 6 hydroxymethyl 7 8 dihydropteridine in the cytosol. Dihydroneopterin aldolase, no gene assigned.
- 4-Aminobenzoate + 2 Amino 4 hydroxy 6 hydroxymethyl 7 8 dihydropteridine => Dihydropteroate + H2O in the cytosol. Dihydropteroate synthase, encoded by WP_088470820.1.
Subsystem: Folate biosynthesis

- (S)-Dihydroorotate + Menaquinone 6 <=> Orotate + Menaquinol 6 in the cytosol. DHORD3 (EC 1.3.3.1), encoded by WP_088473168.1.
Subsystem: UTP/CTP de novo Synthesis

- GTP + 3 H2O => Formate + 2 H+ + Diphosphate + 2 5 Diamino 6 hydroxy 4 5 phosphoribosylamino pyrimidine in the cytosol. GTP cyclohydrolase II, encoded by WP_088472123.1 or WP_088473707.1.
- H+ + H2O + 2 5 Diamino 6 hydroxy 4 5 phosphoribosylamino pyrimidine => 5-Amino-6-(5'-phosphoribosylamino)uracil + Ammonium in the cytosol. Diaminohydroxyphosphoribosylaminopyrimidine deaminase, no gene assigned.
Subsystem: Riboflavin metabolism

- 3 H+ + Malonyl-[acyl-carrier protein] + 2 NADPH + Octadecanoyl-ACP (n-C18:0ACP) => Acyl carrier protein + CO2 + H2O + 2 NADP+ + Eicosanoyl-ACP (n-C20:0) in the cytosol. Fatty acid biosynthesis (n-C20:0), no gene assigned.
Subsystem: Fatty acid synthesis

- H+ + NADP+ + 2 Reduced ferredoxin <=> NADPH + 2 Oxidized ferredoxin in the cytosol. Ferredoxin---NADP+ reductase (EC 1.18.1.2), no gene assigned.
Subsystem: Photosynthesis

- NADP+ + Reduced ferredoxin <=> H+ + NADPH + Oxidized ferredoxin in the cytosol. FRDO (EC 1.18.1.2), encoded by WP_088471176.1 and WP_088471177.1.
Subsystem: Respiratory chain

- H2O + Tryptophanyl-beta-D-glucuronide => D-Glucuronate + H+ + L-Tryptophan in the cytosol. Beta-glucuronidase (tryptophanyl), no gene assigned.
- L-Tryptophan + UDP-D-glucuronate <=> UDP + Tryptophanyl-beta-D-glucuronide in the cytosol. Glucuronosyltransferase (tryptophanyl), no gene assigned.
Subsystem: Galactose metabolism

- 3 H2O + Beta-1,3/1,4-glucan (Barley, n=4, Glc beta1->3,4 Glc) => 4 D-Glucose in the cytosol. Glucan hydrolysis by beta-1,4- and beta-1,3 glucosidase, encoded by WP_088471461.1.
- 5 H2O + Beta-1,3/1,4-glucan (Barley, n=6, Glc beta1->3,4 Glc) => 6 D-Glucose in the cytosol. Glucan hydrolysis by beta-1,4- and beta-1,3 glucosidase, encoded by WP_088471461.1.
Subsystem: Glucan Metabolism

- Glycolate + O2 => Glyoxylate + Hydrogen peroxide in the cytosol. Glycolate oxidase (EC 1.1.3.15), no gene assigned.
- Glyoxylate + H2O + NAD+ => 2 H+ + NADH + Oxalate in the cytosol. Glyoxylate oxidase, encoded by WP_088473837.1.
Subsystem: Glyoxylate and dicarboxylate metabolism

- (R)-S-Lactoylglutathione <=> Reduced glutathione + Methylglyoxal in the cytosol. Glyoxalase I; Ni-dependent (EC 4.4.1.5), encoded by WP_088473011.1.
Subsystem: Calvin cycle/Pentose phosphate pathway

- 2 Reduced glutathione + Hydrogen peroxide => Oxidized glutathione + 2 H2O in the cytosol. Glutathione peridoxase (EC 1.11.1.9), encoded by WP_088471279.1.
- Reduced glutathione + H2O => Cys-Gly + L-Glutamate in the cytosol. Glutathione hydralase (periplasmic) (EC 3.4.19, 3.4.19.13), no gene assigned.
Subsystem: Glutathione metabolism

- Hydroxymethylglutaryl CoA => Acetoacetate + Acetyl-CoA in the cytosol. Hydroxymethylglutaryl-CoA lyase (EC 4.1.3.4), encoded by WP_088472391.1.
Subsystem: Terpenoid backbone biosynthesis

- H2O + Laminaribiose => 2 D-Glucose in the cytosol. Laminaribiase, encoded by WP_088471461.1.
Subsystem: Laminarine Metabolism

- D-Glucose 6-phosphate => 1D-myo-Inositol 1-phosphate in the cytosol. Myo Inositol 1 phosphate synthase (EC 5.5.1.4), encoded by WP_088471395.1.
Subsystem: Inositol phosphate metabolism

- CoA + NAD+ + Propanal <=> H+ + NADH + Propanoyl-CoA in the cytosol. Methylmalonate-semialdehyde dehydrogenase (propanol) (EC 1.2.1.87), encoded by WP_088471774.1.
Subsystem: 1 2 Propanediol Catabolism

- CoA + Malonate semialdehyde + NAD+ => Acetyl-CoA + CO2 + NADH in the cytosol. Methylmalonate-semialdehyde dehydrogenase (malonic semialdehyde) (EC 1.2.1.27), encoded by WP_088471774.1.
Subsystem: Inositol Metabolism

- ATP + Deamino-NAD+ + L-Glutamine + H2O => AMP + L-Glutamate + H+ + NAD+ + Diphosphate in the cytosol. Nicotinate-mononucleotide adenylyltransferase (EC 6.3.5.1), encoded by WP_088473676.1.
Subsystem: NAD Metabolism

- H+ + Ammonia <=> Ammonium in the cytosol. Ammomnium proton dissociation, spontaneous (no gene).
Subsystem: Other

- ATP + H2O => ADP + H+ + Phosphate in the cytosol. Nucleoside-triphosphatase (ATP) (EC 3.6.4.9), encoded by WP_088471960.1 or WP_088474022.1 or WP_088474396.1.
- ATP + H2O => ADP + H+ + Phosphate in the cytosol. ATP maintenance requirement (EC 3.6.1.15, 3.6.1.3, 3.6.1.5), spontaneous (no gene).
Subsystem: Biomass and maintenance functions

- ATP + Diphosphate => ADP + Inorganic triphosphate in the cytosol. Polyphosphate kinase, encoded by WP_088473226.1 or WP_088473231.1.
- ATP + Phosphate => ADP + Diphosphate in the cytosol. Polyphosphate kinase, encoded by WP_088473226.1.
Subsystem: Respiration

- ATP + N2-Formyl-N1-(5-phospho-D-ribosyl)glycinamide + L-Glutamine + H2O => ADP + 2-(Formamido)-N1-(5-phospho-D-ribosyl)acetamidine + L-Glutamate + 2 H+ + Phosphate in the cytosol. Phosphoribosylformylglycinamidine synthase (EC 6.3.5.3), encoded by WP_088472480.1 and WP_088474530.1 and WP_088474531.1.
Subsystem: Nucleotides and nucleic acids

- O2 + Pyridoxine => Hydrogen peroxide + Pyridoxal in the cytosol. Pyridoxine oxidase (EC 1.4.3.5), encoded by WP_088471270.1 or WP_088473164.1.
Subsystem: Vitamin B6 metabolism

- 2 Hydrogen peroxide + Pyridoxamine => 2 H2O + Ammonium + 0.5 O2 + Pyridoxal in the cytosol. Pyridoxal oxidase (EC 1.4.3.5), encoded by WP_088473164.1.
Subsystem: Pyridoxine Metabolism

- L-Serine => H+ + Pyruvate + Ammonia in the cytosol. SER AL (EC 4.3.1.19), encoded by WP_088471252.1.
Subsystem: Glycine, serine and threonine metabolism

- H+ + NADPH + Succinyl-CoA <=> CoA + NADP+ + Succinic semialdehyde in the cytosol. Succinyl-coA reductase (NADPH) (EC 1.2.1.76), encoded by WP_088473332.1.
Subsystem: Oxidoreduction of electron transfer metabolites

- FADH2 + Ubiquinone => FAD + Ubiquinol in the cytosol. Succinate dehydrogenase cytochrome b, encoded by WP_088472900.1.
Subsystem: Energy Metabolism

- ATP [cytosol] + H2O [cytosol] + Sucrose [extracellular space] => ADP [cytosol] + H+ [cytosol] + Phosphate [cytosol] + Sucrose [cytosol]. Sucrose transport in via ABC transport, no gene assigned.
Subsystem: SUC transport

- 2 Reduced glutathione + Thiosulfate <=> Oxidized glutathione + Hydrogen sulfide + Sulfite in the cytosol. Thiosulfate Reductase (EC 2.8.1.3), no gene assigned.
- 5 H+ + 3 NADPH + Sulfite => 3 H2O + Hydrogen sulfide + 3 NADP+ in the cytosol. Sulfite reductase (NADPH2) (EC 1.8.1.2), encoded by WP_088472841.1 and WP_088473876.1.
Subsystem: Sulfur metabolism

- Hydrogen peroxide + Reduced thioredoxin => 2 H2O + Oxidized thioredoxin in the cytosol. Hydrogen peroxide reductase (thioredoxin) (EC 1.11.1.16), encoded by WP_088472922.1 and WP_088473406.1.
Subsystem: Cofactor and Prosthetic Group Metabolism